Organism: Pukyongia salina. Proteins placed by automatic annotation (unreviewed entries).

Sub-pathway: glutathione from L-cysteine and L-glutamate
Step 2 of 2: glutathione synthase (EC 6.3.2.3). Genes: gshB (C5O00_12465, A0A2S0HZ89)
  gamma-L-glutamyl-L-cysteine + glycine + ATP = glutathione + ADP + phosphate + H(+) [RHEA:13557]

Pathway: glutathione biosynthesis (sulfur metabolism) in Pukyongia salina.
